MapMan bin: Nutrient uptake > phosphorus assimilation > phosphate homeostasis > E2 ubiquitin-conjugating protein (PHO2)
Species: Cucumis sativus
Database: MapMan bin assignment (MapMan store resource 536)
Identifier: 25.3.3.1
Parent bin: Nutrient uptake > phosphorus assimilation > phosphate homeostasis

Genes assigned to this bin (2):
- csav3_2g016190
- csav3_6g050140
